Pathway: Virion - Ebolavirus, Lyssavirus and Morbillivirus - Perca flavescens (yellow perch)
KEGG pathway pflv03265
Organism: Perca flavescens (yellow perch) (Eukaryotes > Animals > Fishes > other Teleostei)
The steps and any description are KEGG's general ones. This genome's genes are matched to them by orthology.
Class: Genetic Information Processing > Information processing in viruses

## Genes
- ngfrb (114548080): tumor necrosis factor receptor superfamily member 16 [K02583]
- nradd (114557182): tumor necrosis factor receptor superfamily member 16 [K02583]
- ngfra (114569083): tumor necrosis factor receptor superfamily member 16 [K02583]
- 114558164: membrane cofactor protein [K04007]
- chrna1 (114564501): nicotinic acetylcholine receptor alpha-1 [K04803]
- chrna1 (114572375): nicotinic acetylcholine receptor alpha-1 [K04803]
- ncam2 (114550980): neural cell adhesion molecule 2 isoform X1 [K06491]
- ncam1b (114552209): neural cell adhesion molecule 1 isoform X1 [K06491]
- ncam1a (114566394): neural cell adhesion molecule 1-like isoform X1 [K06491]
- nectin4a (114545449): nectin-4-like [K06593]
- nectin4b (114565695): nectin-4-like [K06593]
- npc1 (114565412): Niemann-Pick C1 protein [K12385]
